Pathway: Mannose type O-glycan biosynthesis - Buteo buteo (common buzzard)
KEGG pathway bbut00515
Organism: Buteo buteo (common buzzard) (Eukaryotes > Animals > Birds > Accipitriformes)
Projected from a reference pathway through KEGG orthologs, so not all of it need apply to this organism.
Only part of this genome's gene assignments is listed here.
Class: Metabolism > Glycan biosynthesis and metabolism

O-glycan biosynthesis, mannose type (core M3) (module M00872, partly present)
Step 1: Dolichyl phosphate D-mannose + [Protein]-L-serine => (Man)1 (Ser/Thr)1. Dolichyl phosphate D-mannose + [Protein]-L-serine <=> Dolichyl phosphate + G13027 (R07620, EC 2.4.1.109). Catalysed by dolichyl-phosphate-mannose-protein mannosyltransferase: POMT2 (142032038), POMT1 (142044042).
Step 2: (Man)1 (Ser/Thr)1 => (GlcNAc)1 (Man)1 (Ser/Thr)1. UDP-N-acetyl-D-glucosamine + G13027 <=> UDP + G13087 (R11407, EC 2.4.1.312). Catalysed by protein O-mannose beta-1,4-N-acetylglucosaminyltransferase: POMGNT2 (142042868).
Step 3: (GlcNAc)1 (Man)1 (Ser/Thr)1 => O-mannose core M3. G13087 + UDP-N-acetyl-D-galactosamine <=> O-mannose core M3 + UDP (R12292, EC 2.4.1.313). Catalysed by beta-1,3-N-acetylgalactosaminyltransferase 2: B3GALNT2 (142038140).
Step 4: O-mannose core M3 => Phospho-core M3. O-mannose core M3 + ATP <=> Phospho-core M3 + ADP (R12293, EC 2.7.1.183). Catalysed by glycoprotein-mannosyl O6-kinase: POMK (142033331).
Step 5: New starting compound: CTP + D-Ribitol 5-phosphate => CDP-ribitol. Reaction R02921.
Step 6: CDP-ribitol + Phospho-core M3 => (GalNAc)1 (GlcNAc)1 (Man)1 (Rib-ol)1 (P)2 (Ser/Thr)1. Phospho-core M3 + CDP-ribitol <=> G13093 + CMP (R12294, EC 2.7.8.-). Catalysed by fukutin: FKTN (142027450).
Step 7: (GalNAc)1 (GlcNAc)1 (Man)1 (Rib-ol)1 (P)2 (Ser/Thr)1 => (GalNAc)1 (GlcNAc)1 (Man)1 (Rib-ol)2 (P)3 (Ser/Thr)1. G13093 + CDP-ribitol <=> G13094 + CMP (R12295, EC 2.7.8.-). Catalysed by fukutin-related protein: FKRP (142026575).
Step 8: (GalNAc)1 (GlcNAc)1 (Man)1 (Rib-ol)2 (P)3 (Ser/Thr)1 => (GalNAc)1 (GlcNAc)1 (Man)1 (Rib-ol)2 (Xyl)1 (P)3 (Ser/Thr)1. UDP-D-xylose + G13094 <=> UDP + G13095 (R12244, EC 2.4.2.61). Catalysed by alpha-dystroglycan beta1,4-xylosyltransferase: RXYLT1 (142044878).
Step 9: (GalNAc)1 (GlcNAc)1 (Man)1 (Rib-ol)2 (Xyl)1 (P)3 (Ser/Thr)1 => (GalNAc)1 (GlcA)1 (GlcNAc)1 (Man)1 (Rib-ol)2 (Xyl)1 (P)3 (Ser/Thr)1. G13095 + UDP-D-glucuronate <=> G13096 + UDP (R12296, EC 2.4.1.-). Catalysed by beta-1,4-glucuronyltransferase 1: B4GAT1 (142045707).
Step 10: (GalNAc)1 (GlcA)1 (GlcNAc)1 (Man)1 (Rib-ol)2 (Xyl)1 (P)3 (Ser/Thr)1 => (GalNAc)1 (GlcA)1 (GlcNAc)1 (Man)1 (Rib-ol)2 (Xyl)2 (P)3 (Ser/Thr)1. G13096 + UDP-D-xylose <=> G13097 + UDP (R12297, EC 2.4.2.-). Catalysed by glycosyltransferase-like protein LARGE: LARGE2 (142032277), LARGE1 (142041741).
Step 11: (GalNAc)1 (GlcA)1 (GlcNAc)1 (Man)1 (Rib-ol)2 (Xyl)2 (P)3 (Ser/Thr)1 => (GalNAc)1 (GlcA)2 (GlcNAc)1 (Man)1 (Rib-ol)2 (Xyl)2 (P)3 (Ser/Thr)1. G13097 + UDP-D-glucuronate <=> G13098 + UDP (R12298, EC 2.4.1.-). Catalysed by glycosyltransferase-like protein LARGE: LARGE2, LARGE1.

Further reactions
(Man)1 (Ser/Thr)1 => (GlcNAc)1 (Man)1 (Ser/Thr)1. UDP-N-acetyl-D-glucosamine + G13027 <=> UDP + G13026 (R07619, EC 2.4.1.-). Catalysed by beta-1,2-N-acetylglucosaminyltransferase: POMGNT1 (142035177).
(GlcNAc)1 (Man)1 (Ser/Thr)1 => (GlcNAc)2 (Man)1 (Ser/Thr)1. UDP-N-acetyl-D-glucosamine + G13026 <=> UDP + G13028 (R07621, EC 2.4.1.-). Catalysed by mannosyl alpha-1,6-glycoprotein beta-1,6-N-acetyl-glucosaminyltransferase, isozyme B: MGAT5B (142038495).

Other genes on the map
ST3GAL3 (142036140): CMP-N-acetylneuraminate-beta-1,4-galactoside alpha-2,3-sialyltransferase isoform X1 [K00781; EC 2.4.3.6]
FUT9 (142039629): 4-galactosyl-N-acetylglucosaminide 3-alpha-L-fucosyltransferase 9 [K03663; EC 2.4.1.152]
B4GALT1 (142027439): beta-1,4-galactosyltransferase 1 [K07966; EC 2.4.1.22, 2.4.1.90, 2.4.1.38, 2.4.1.-]
B4GALT2 (142036144): beta-1,4-galactosyltransferase 2 [K07967; EC 2.4.1.22, 2.4.1.90, 2.4.1.38, 2.4.1.-]
142033860: beta-1,4-galactosyltransferase 3 [K07968; EC 2.4.1.90, 2.4.1.38, 2.4.1.-]
B4GALT3 (142036900): beta-1,4-galactosyltransferase 3 [K07968; EC 2.4.1.90, 2.4.1.38, 2.4.1.-]
B3GAT2 (142039684): galactosylgalactosylxylosylprotein 3-beta-glucuronosyltransferase 2 [K10157; EC 2.4.1.135]
